# Protein homeostasis > ubiquitin-proteasome system > ubiquitin-fold protein deconjugation > RUB deconjugation

Organism: Brachypodium distachyon
Source: MapMan bin assignment (PLAZA 5.0)

Protein homeostasis > ubiquitin-proteasome system > ubiquitin-fold protein deconjugation > RUB deconjugation > COP9 signalosome complex (9):
LOC100824022, LOC100825058, LOC100834438, LOC100836366, LOC100836634, LOC100837801, LOC100841145, LOC100841802, LOC100844852

Protein homeostasis > ubiquitin-proteasome system > ubiquitin-fold protein deconjugation > RUB deconjugation > deneddylase activities (6):
LOC100844074, LOC100821010, LOC104584815, LOC100829656, LOC100842241, LOC112268681

Identifier: 19.2.3.3
Parent bin: Protein homeostasis > ubiquitin-proteasome system > ubiquitin-fold protein deconjugation
Child terms with annotated genes: Protein homeostasis > ubiquitin-proteasome system > ubiquitin-fold protein deconjugation > RUB deconjugation > COP9 signalosome complex (9); Protein homeostasis > ubiquitin-proteasome system > ubiquitin-fold protein deconjugation > RUB deconjugation > deneddylase activities (6)
